Glyoxylate cycle in Alcaligenes pakistanensis

Class: Carbohydrate metabolism. Proteins placed by automatic annotation (unreviewed entries).

Sub-pathway: (S)-malate from isocitrate
Step 2 of 2: malate synthase (EC 2.3.3.9). Genes: glcB (GCM10010096_32790, A0A8H9IQF7)
  glyoxylate + acetyl-CoA + H2O = (S)-malate + CoA + H(+) [RHEA:18181]
